L-serine biosynthesis in Mycobacterium engbaekii

Class: Amino-acid biosynthesis. Proteins placed by automatic annotation (unreviewed entries).

Sub-pathway: L-serine from 3-phospho-D-glycerate
Step 1 of 3: phosphoglycerate dehydrogenase (EC 1.1.1.95); 2-oxoglutarate reductase (EC 1.1.1.399). Genes: AWC02_19785 (A0A1X1T517)
  (2R)-3-phosphoglycerate + NAD(+) = 3-phosphooxypyruvate + NADH + H(+) [RHEA:12641]
  (R)-2-hydroxyglutarate + NAD(+) = 2-oxoglutarate + NADH + H(+) [RHEA:49612]
Step 2 of 3: phosphoserine transaminase (EC 2.6.1.52). Genes: serC (AWC02_08470, A0A1X1TSW4)
  O-phospho-L-serine + 2-oxoglutarate = 3-phosphooxypyruvate + L-glutamate [RHEA:14329]
  4-(phosphooxy)-L-threonine + 2-oxoglutarate = (R)-3-hydroxy-2-oxo-4-phosphooxybutanoate + L-glutamate [RHEA:16573]
Step 3 of 3: phosphoserine phosphatase (EC 3.1.3.3). Genes: AWC02_19495 (A0A1X1T4R6)
  O-phospho-L-serine + H2O = L-serine + phosphate [RHEA:21208]
  O-phospho-D-serine + H2O = D-serine + phosphate [RHEA:24873]
